Organism: Vaccinium macrocarpon
Source: MapMan bin assignment (PLAZA 5.0)

Genes assigned to this bin (3):
- vmacro06864
- vmacro13530
- vmacro21075

MapMan bin: Cellular respiration > oxidative phosphorylation > ATP synthase complex > peripheral MF1 subcomplex > subunit delta_
Identifier: 2.4.6.2.5
Parent bin: Cellular respiration > oxidative phosphorylation > ATP synthase complex > peripheral MF1 subcomplex
